RAB33A: predicted functional interactions
Reactome functional interaction network. Organism: Homo sapiens.

- RAB33A has a predicted functional interaction (classifier score) with RAB19 (0.92), RAB33B (0.95).